EMBL GEMs Hydrogenophaga taeniospiralis NBRC 102512: genome-scale metabolic model of Hydrogenophaga taeniospiralis NBRC 102512
Built automatically with CarveMe from the RefSeq genome (Machado et al. 2018, PMID 30192979).

The model has 1810 reactions, 1266 metabolites and 1029 genes. Metabolites by compartment: cytosol 909, periplasm 207, extracellular space 150.
The model file names no subsystems; reactions are grouped by the subsystem or pathway that their identifiers have in BiGG, VMH, KEGG or MetaCyc, so a group may be only a fragment of its pathway.

Subsystems (reactions, genes):
- Glycerophospholipid metabolism: 161, 23
- Transport, Inner Membrane: 158, 123
- Exchange and demand reactions: 152, 0
- Cofactor and Prosthetic Group Biosynthesis: 141, 134
- Cell Envelope Biosynthesis: 106, 43
- Alternate Carbon Metabolism: 104, 105
- Nucleotide Salvage Pathway: 90, 65
- Transport, Outer Membrane Porin: 80, 4
- Transport: 57, 80
- Membrane Lipid Metabolism: 54, 39
- Inorganic Ion Transport and Metabolism: 37, 36
- Oxidative Phosphorylation: 32, 44
- Murein Recycling: 30, 22
- Arginine and proline metabolism: 30, 37
- Purine and Pyrimidine Biosynthesis: 26, 28
- PHAs Metabolism: 24, 2
- Transport, extracellular: 22, 14
- Tyrosine, Tryptophan, and Phenylalanine Metabolism: 21, 28
- Transport, Outer Membrane: 19, 11
- Valine, leucine, and isoleucine metabolism: 19, 22
- Glycolysis / Gluconeogenesis: 19, 24
- Reactions with no subsystem: 19, 13
- Methionine Metabolism: 18, 17
- Lysine metabolism: 16, 10
- Aromatic Compounds Degradation, B Ketoadipate pathway: 16, 10
- Histidine metabolism: 16, 18
- Lipopolysaccharide Biosynthesis / Recycling: 15, 14
- Threonine and Lysine Metabolism: 14, 22
- Cysteine Metabolism: 13, 20
- Citric Acid Cycle: 12, 21
- Pentose phosphate pathway: 12, 11
- Murein Biosynthesis: 11, 8
- Carbohydrates and related molecules: 10, 6
- Membrane Metabolism: 10, 1
- Folate Metabolism: 10, 11
- Glycine and Serine Metabolism: 9, 17
- Pyruvate metabolism: 8, 11
- Alanine and Aspartate Metabolism: 8, 9
- Energy Metabolism: 8, 10
- 4 hydroxyphenylacetate catabolism: 7, 7
- Tyrosine metabolism: 7, 6
- Amino acids and related molecules: 7, 3
- Anaplerotic Reactions: 7, 8
- Lipids: 6, 5
- Vitamins and Cofactor Biosynthesis: 6, 4
- Nitrogen metabolism: 6, 5
- Aromatic Compound degradation: 6, 4
- Glutamate metabolism: 6, 9
- Methylglyoxal Metabolism: 5, 7
- Glycine, serine and threonine metabolism: 5, 5
- Putative Transporters: 5, 0
- Valine, leucine and isoleucine degradation: 4, 3
- Galactose metabolism: 4, 2
- Glycine, serine, alanine, and threonine metabolism: 4, 4
- NAD Metabolism: 4, 5
- Glycolysis: 3, 4
- Aromatic Acid Breakdown: 3, 2
- Fatty Acid Degradation: 3, 5
- Butanoate metabolism: 3, 4
- Other Amino Acid Metabolism: 3, 5
- Pyrimidine metabolism: 3, 2
- Pyrimidine catabolism: 3, 2
- Fatty acid activation: 3, 5
- Central Metabolism: 3, 6
- Glucan Metabolism: 3, 1
- Glyoxylate and dicarboxylate metabolism: 3, 8
- Propanoate metabolism: 2, 3
- Purine synthesis: 2, 1
- TCA cycle: 2, 3
- Glycerolipid metabolism: 2, 4
- Redox Metabolism: 2, 4
- Tryptophan metabolism: 2, 5
- Sulfur metabolism: 2, 1
- Alternate Carbon and Nitrogen source, Amines and Polyamines Metabolism: 2, 2
- Cellulose Metabolism: 2, 2
- Transport, ABC system: 2, 5
- Nucleotides: 2, 1
- Folate biosynthesis: 2, 1
- Riboflavin metabolism: 2, 2
- Fructose and mannose metabolism: 2, 3
- Phosphate and sulfur: 2, 0
- Glyoxylate Metabolism: 2, 3
- Glutathione metabolism: 2, 3
- Biomass and maintenance functions: 2, 4
- Amino Acid Metabolism: 2, 3
- Gluconeogenesis: 2, 2
- Respiration: 2, 2
- Benzoate degradation: 1, 3
- Urea cycle and metabolism of amino groups: 1, 1
- Aminosugars metabolism: 1, 0
- Carbohydrate Metabolism: 1, 0
- Coenzymes and prosthetic groups: 1, 1
- Purine metabolism (De novo): 1, 2
- IMP Biosynthesis: 1, 2
- Stickland Reaction: 1, 1
- Urea cycle/amino group metabolism: 1, 1
- Other function: 1, 1
- Phenylacetyl-CoA pathway: 1, 4
- Tetrahydrobiopterin: 1, 1
- Fatty Acid Metabolism: 1, 0
- Fatty acid synthesis: 1, 0
- Methane metabolism: 1, 2
- Wood Ljungadhl Pathway: 1, 1
- Membrane bioenergetics: 1, 0
- One carbon pool by folate: 1, 0
- Calvin cycle/Pentose phosphate pathway: 1, 1
- Terpenoid backbone biosynthesis: 1, 1
- Channel-type facilitator: 1, 6
- Anaplerotic Pathway: 1, 0
- Starch and sucrose metabolism: 1, 1
- Nucleotide Metabolism: 1, 1
- Polyprenyl Metabolism: 1, 1
- Inositol phosphate metabolism: 1, 1
- 1 2 Propanediol Catabolism: 1, 1
- Inositol Metabolism: 1, 1
- Other: 1, 0
- Phenylalanine metabolism: 1, 5
- Homogentisate Pathway: 1, 1
- Alternate Carbon source: 1, 0
- Oxidoreduction of electron transfer metabolites: 1, 1
- SUCC transport: 1, 1
- Lipopolysaccharide biosynthesis: 1, 0
- Cofactor and Prosthetic Group Metabolism: 1, 3
- ATP-driven transport: 1, 5
- UREA CYCLE: 1, 7
- Nucleotides and nucleic acids: 1, 1

Biomass reaction Biomass reaction: 0.000215957 10-Formyltetrahydrofolate + 0.497466 L-Alanine + 0.000215957 S-Adenosyl-L-methionine + 0.286451 L-Arginine + 0.233442 L-Asparagine + 0.233442 L-Aspartate + 52.4155 ATP + 0.00504062 Calcium + 0.00504062 Chloride + 0.000557809 Coenzyme A + 9.68419e-05 Co2+ + 0.129292 CTP + 0.000686609 Cu2+ + 0.0886878 L-Cysteine + 0.0253397 DATP + 0.0261638 DCTP + 0.0261638 DGTP + 0.0253397 DTTP + 0.000215957 Flavin adenine dinucleotide oxidized + 0.00650293 Fe2+ + 0.00756142 Fe3+ + 0.254849 L-Glutamine + 0.254849 L-Glutamate + 0.59329 Glycine + 0.208303 GTP + 47.0666 H2O + 0.0917461 L-Histidine + 0.281354 L-Isoleucine + 0.189029 Potassium + 0.436303 L-Leucine + 0.332324 L-Lysine + 0.148832 L-Methionine + 0.00840103 Magnesium + 0.000215957 5,10-Methylenetetrahydrofolate + 0.000669178 Mn2+ + 9.68419e-05 Menaquinol 8 + 0.00177318 Nicotinamide adenine dinucleotide + 0.000432883 Nicotinamide adenine dinucleotide phosphate + 0.179414 L-Phenylalanine + 0.214074 L-Proline + 0.000215957 Pyridoxal 5'-phosphate + 0.000215957 Riboflavin + 0.208977 L-Serine + 0.004201 Sulfate + 0.000215957 5,6,7,8-Tetrahydrofolate + 0.000215957 Thiamine diphosphate + 0.245675 L-Threonine + 0.0550478 L-Tryptophan + 0.133541 L-Tyrosine + 0.0968419 Undecaprenyl-diphospho-N-acetylmuramoyl-(N-acetylglucosamine)-L-ala-D-glu-meso-2,6-diaminopimeloyl-D-ala-D-ala + 0.139553 UTP + 0.409798 L-Valine + 0.000330231 Zinc => 52.2462 ADP + 52.2462 H+ + 52.242 Phosphate + 0.749462 Diphosphate